Purine and Pyrimidine Biosynthesis in Brachybacterium nesterenkovii CIP104813
Subsystem of EMBL GEMs Brachybacterium nesterenkovii CIP104813, a genome-scale metabolic model of Brachybacterium nesterenkovii CIP104813. It holds 20 reactions and 22 genes.
The model file names no subsystems; reactions are grouped by the subsystem or pathway that their identifiers have in BiGG, VMH, KEGG or MetaCyc, so a group may be only a fragment of its pathway.

reaction | equation | compartment | EC | gene rule | PMID
Adenylosuccinate synthase | L-Aspartate + GTP + IMP => N6-(1,2-Dicarboxyethyl)-AMP + GDP + 2 H+ + Phosphate | cytosol | 6.3.4.4 | WP_087104274.1 | -
Adenylsuccinate lyase | N6-(1,2-Dicarboxyethyl)-AMP <=> AMP + Fumarate | cytosol | 4.3.2.2 | WP_087104393.1 or WP_087104787.1 | -
Adenylosuccinate lyase | (S)-2-[5-Amino-1-(5-phospho-D-ribosyl)imidazole-4-carboxamido]succinate <=> 5-Amino-1-(5-Phospho-D-ribosyl)imidazole-4-carboxamide + Fumarate | cytosol | 4.3.2.2 | WP_087104393.1 or WP_087104787.1 | -
Phosphoribosylaminoimidazolecarboxamide formyltransferase | 10-Formyltetrahydrofolate + 5-Amino-1-(5-Phospho-D-ribosyl)imidazole-4-carboxamide <=> 5-Formamido-1-(5-phospho-D-ribosyl)imidazole-4-carboxamide + 5,6,7,8-Tetrahydrofolate | cytosol | 2.1.2.3 | WP_087103529.1 | -
IMP cyclohydrolase | H2O + IMP <=> 5-Formamido-1-(5-phospho-D-ribosyl)imidazole-4-carboxamide | cytosol | 3.5.4.10 | WP_087103529.1 | -
Phosphoribosylglycinamide formyltransferase | 10-Formyltetrahydrofolate + N1-(5-Phospho-D-ribosyl)glycinamide <=> N2-Formyl-N1-(5-phospho-D-ribosyl)glycinamide + H+ + 5,6,7,8-Tetrahydrofolate | cytosol | 2.1.2.2 | WP_087103547.1 | -
Phosphoribosylformylglycinamidine synthase | ATP + N2-Formyl-N1-(5-phospho-D-ribosyl)glycinamide + L-Glutamine + H2O => ADP + 2-(Formamido)-N1-(5-phospho-D-ribosyl)acetamidine + L-Glutamate + H+ + Phosphate | cytosol | 6.3.5.3 | WP_087102992.1 and WP_087105266.1 | -
Phosphoribosylaminoimidazole synthase | ATP + 2-(Formamido)-N1-(5-phospho-D-ribosyl)acetamidine => ADP + 5-amino-1-(5-phospho-D-ribosyl)imidazole + 2 H+ + Phosphate | cytosol | 6.3.3.1 | WP_087104331.1 | -
Aspartate carbamoyltransferase | L-Aspartate + Carbamoyl phosphate => N-Carbamoyl-L-aspartate + H+ + Phosphate | cytosol | 2.1.3.2 | WP_087102324.1 | -
Dihydroorotase | (S)-Dihydroorotate + H2O <=> N-Carbamoyl-L-aspartate + H+ | cytosol | 3.5.2.3 | WP_087102321.1 | -
CTP synthase (glutamine) | ATP + L-Glutamine + H2O + UTP => ADP + CTP + L-Glutamate + 2 H+ + Phosphate | cytosol | 6.3.4.2 | WP_087105205.1 | -
Dihydoorotic acid dehydrogenase (quinone8) | (S)-Dihydroorotate + Ubiquinone-8 => Orotate + Ubiquinol-8 | cytosol | - | WP_087102016.1 | -
Orotate phosphoribosyltransferase | Orotidine 5'-phosphate + Diphosphate <=> Orotate + 5-Phospho-alpha-D-ribose 1-diphosphate | cytosol | 2.4.2.10 | WP_087101756.1 | -
Glutamine phosphoribosyldiphosphate amidotransferase | L-Glutamine + H2O + 5-Phospho-alpha-D-ribose 1-diphosphate => L-Glutamate + Diphosphate + 5-Phospho-beta-D-ribosylamine | cytosol | 2.4.2.14 | WP_087102366.1 or WP_087104278.1 | -
Phosphoribosylglycinamide synthase | ATP + Glycine + 5-Phospho-beta-D-ribosylamine <=> ADP + N1-(5-Phospho-D-ribosyl)glycinamide + H+ + Phosphate | cytosol | 6.3.4.13 | WP_087103002.1 | -
Dihydroorotic acid (menaquinone-8) | (S)-Dihydroorotate + Menaquinone 8 => Menaquinol 8 + Orotate | cytosol | - | WP_087102016.1 | -
IMP dehydrogenase | H2O + IMP + NAD+ => H+ + NADH + Xanthosine 5'-phosphate | cytosol | 1.1.1.205 | WP_087104258.1 or (WP_087101801.1 and WP_087104258.1 and WP_087104329.1) | -
GMP synthase | ATP + L-Glutamine + H2O + Xanthosine 5'-phosphate => AMP + L-Glutamate + GMP + 2 H+ + Diphosphate | cytosol | 6.3.5.2 | WP_087104779.1 | -
Orotidine-5'-phosphate decarboxylase | H+ + Orotidine 5'-phosphate => CO2 + UMP | cytosol | 4.1.1.23 | WP_087102316.1 | -
Phosphoribosylaminoimidazolesuccinocarboxamide synthase | 5-amino-1-(5-phospho-D-ribosyl)imidazole-4-carboxylate + L-Aspartate + ATP => (S)-2-[5-Amino-1-(5-phospho-D-ribosyl)imidazole-4-carboxamido]succinate + ADP + H+ + Phosphate | cytosol | 6.3.2.6 | WP_087103000.1 | -

Genes: WP_087104393.1, WP_087104787.1, WP_087104274.1, WP_087103529.1, WP_087102324.1, WP_087105205.1, WP_087102016.1, WP_087102321.1, WP_087103547.1, WP_087102366.1, WP_087104278.1, WP_087104779.1, WP_087104258.1, WP_087101801.1, WP_087104329.1, WP_087102316.1, WP_087101756.1, WP_087103002.1, WP_087104331.1, WP_087103000.1, WP_087102992.1, WP_087105266.1